Organism: Bondarzewia mesenterica. Proteins placed by automatic annotation (unreviewed entries).

Sub-pathway: AMP from IMP
Step 1 of 2: adenylosuccinate synthase (EC 6.3.4.4). Genes: EW146_g7589 (A0A4S4LKD0)
  IMP + L-aspartate + GTP = N(6)-(1,2-dicarboxyethyl)-AMP + GDP + phosphate + 2 H(+) [RHEA:15753]
Step 2 of 2: adenylosuccinate lyase (EC 4.3.2.2). Genes: EW146_g4380 (A0A4S4LUW0)
  (2S)-2-[5-amino-1-(5-phospho-beta-D-ribosyl)imidazole-4-carboxamido]succinate = 5-amino-1-(5-phospho-beta-D-ribosyl)imidazole-4-carboxamide + fumarate [RHEA:23920]
  N(6)-(1,2-dicarboxyethyl)-AMP = fumarate + AMP [RHEA:16853]

Pathway: AMP biosynthesis via de novo pathway (purine metabolism) in Bondarzewia mesenterica.
